Protein translocation > nucleus > nucleocytoplasmic transport > nuclear pore complex (NPC) > outer ring > scaffold nucleoporin (NUP75/85)
Setaria italica, MapMan bin assignment (PLAZA 5.0)

Identifier: 23.5.1.1.1.5
Parent bin: Protein translocation > nucleus > nucleocytoplasmic transport > nuclear pore complex (NPC) > outer ring

Genes assigned to this bin (1):
- Seita.5G315300
